Pathway: Fatty acid elongation - Xenopus laevis (African clawed frog)
KEGG pathway xla00062
Organism: Xenopus laevis (African clawed frog) (Eukaryotes > Animals > Amphibians > Anura)
The steps and any description are KEGG's general ones. This genome's genes are matched to them by orthology.
Class: Metabolism > Lipid metabolism

[Fatty acid elongation in mitochondria (module M00085, complete in this genome)]
(1) Acyl-CoA + Acetyl-CoA => 3-Oxoacyl-CoA. Acyl-CoA + Acetyl-CoA <=> CoA + 3-Oxoacyl-CoA (R00391, EC 2.3.1.16). Catalysed by acetyl-CoA acyltransferase 2: acaa2.S (108705465), acaa2.L (380424); acetyl-CoA acyltransferase: hadhb.L (108717269), hadhb.S (379769).
(2) 3-Oxoacyl-CoA <=> (3S)-3-Hydroxyacyl-CoA. (3S)-3-Hydroxyacyl-CoA + NAD+ <=> 3-Oxoacyl-CoA + NADH + H+ (R01778, EC 1.1.1.211, 1.1.1.35). Catalysed by 3-hydroxyacyl-CoA dehydrogenase: hadh.L (380594); enoyl-CoA hydratase / long-chain 3-hydroxyacyl-CoA dehydrogenase: hadha.L (108717268), hadha.S (444044).
(3) (3S)-3-Hydroxyacyl-CoA <=> trans-2,3-Dehydroacyl-CoA. (3S)-3-Hydroxyacyl-CoA <=> trans-2,3-Dehydroacyl-CoA + H2O (R02685, EC 4.2.1.17). Catalysed by enoyl-CoA hydratase: echs1.L (733431); enoyl-CoA hydratase / long-chain 3-hydroxyacyl-CoA dehydrogenase: hadha.L, hadha.S.
(4) trans-2,3-Dehydroacyl-CoA => Acyl-CoA. Acyl-CoA + NADP+ <=> trans-2,3-Dehydroacyl-CoA + NADPH + H+ (R07162, EC 1.3.1.38). Catalysed by mitochondrial enoyl-[acyl-carrier protein] reductase / trans-2-enoyl-CoA reductase: mecr.S (100380999), mecr.L (108708222), XB5816429.L (108716757).
(5) From the substrate of step 1: Butanoyl-CoA + Acetyl-CoA => 3-Oxohexanoyl-CoA. Acetyl-CoA + Butanoyl-CoA <=> CoA + 3-Oxohexanoyl-CoA (R01177, EC 2.3.1.16). Catalysed by acetyl-CoA acyltransferase 2: acaa2.S, acaa2.L; acetyl-CoA acyltransferase: hadhb.L, hadhb.S.
(6) 3-Oxohexanoyl-CoA <=> (S)-Hydroxyhexanoyl-CoA. (S)-Hydroxyhexanoyl-CoA + NAD+ <=> 3-Oxohexanoyl-CoA + NADH + H+ (R04748, EC 1.1.1.211, 1.1.1.35). Catalysed by 3-hydroxyacyl-CoA dehydrogenase: hadh.L; enoyl-CoA hydratase / long-chain 3-hydroxyacyl-CoA dehydrogenase: hadha.L, hadha.S.
(7) (S)-Hydroxyhexanoyl-CoA <=> trans-Hex-2-enoyl-CoA. (S)-Hydroxyhexanoyl-CoA <=> trans-Hex-2-enoyl-CoA + H2O (R04749, EC 4.2.1.17). Catalysed by enoyl-CoA hydratase: echs1.L; enoyl-CoA hydratase / long-chain 3-hydroxyacyl-CoA dehydrogenase: hadha.L, hadha.S.
(8) trans-Hex-2-enoyl-CoA => Hexanoyl-CoA. trans-Hex-2-enoyl-CoA + NADPH + H+ <=> Hexanoyl-CoA + NADP+ (R06985, EC 1.3.1.38). Catalysed by mitochondrial enoyl-[acyl-carrier protein] reductase / trans-2-enoyl-CoA reductase: mecr.S, mecr.L, XB5816429.L.
(9) Hexanoyl-CoA + Acetyl-CoA => 3-Oxooctanoyl-CoA. Hexanoyl-CoA + Acetyl-CoA <=> CoA + 3-Oxooctanoyl-CoA (R04747, EC 2.3.1.16). Catalysed by acetyl-CoA acyltransferase 2: acaa2.S, acaa2.L; acetyl-CoA acyltransferase: hadhb.L, hadhb.S.
(10) 3-Oxooctanoyl-CoA <=> (S)-3-Hydroxyoctanoyl-CoA. (S)-3-Hydroxyoctanoyl-CoA + NAD+ <=> 3-Oxooctanoyl-CoA + NADH + H+ (R04745, EC 1.1.1.211, 1.1.1.35). Catalysed by 3-hydroxyacyl-CoA dehydrogenase: hadh.L; enoyl-CoA hydratase / long-chain 3-hydroxyacyl-CoA dehydrogenase: hadha.L, hadha.S.
(11) (S)-3-Hydroxyoctanoyl-CoA <=> trans-Oct-2-enoyl-CoA. (S)-3-Hydroxyoctanoyl-CoA <=> trans-Oct-2-enoyl-CoA + H2O (R04746, EC 4.2.1.17). Catalysed by enoyl-CoA hydratase: echs1.L; enoyl-CoA hydratase / long-chain 3-hydroxyacyl-CoA dehydrogenase: hadha.L, hadha.S.
(12) trans-Oct-2-enoyl-CoA => Octanoyl-CoA. Octanoyl-CoA + NADP+ <=> trans-Oct-2-enoyl-CoA + NADPH + H+ (R03776, EC 1.3.1.38). Catalysed by mitochondrial enoyl-[acyl-carrier protein] reductase / trans-2-enoyl-CoA reductase: mecr.S, mecr.L, XB5816429.L.
(13) Octanoyl-CoA + Acetyl-CoA => 3-Oxodecanoyl-CoA. Octanoyl-CoA + Acetyl-CoA <=> CoA + 3-Oxodecanoyl-CoA (R03778, EC 2.3.1.16). Catalysed by acetyl-CoA acyltransferase 2: acaa2.S, acaa2.L; acetyl-CoA acyltransferase: hadhb.L, hadhb.S.
(14) 3-Oxodecanoyl-CoA <=> (S)-Hydroxydecanoyl-CoA. (S)-Hydroxydecanoyl-CoA + NAD+ <=> 3-Oxodecanoyl-CoA + NADH + H+ (R04743, EC 1.1.1.211, 1.1.1.35). Catalysed by 3-hydroxyacyl-CoA dehydrogenase: hadh.L; enoyl-CoA hydratase / long-chain 3-hydroxyacyl-CoA dehydrogenase: hadha.L, hadha.S.
(15) (S)-Hydroxydecanoyl-CoA <=> trans-Dec-2-enoyl-CoA. (S)-Hydroxydecanoyl-CoA <=> trans-Dec-2-enoyl-CoA + H2O (R04744, EC 4.2.1.17). Catalysed by enoyl-CoA hydratase: echs1.L; enoyl-CoA hydratase / long-chain 3-hydroxyacyl-CoA dehydrogenase: hadha.L, hadha.S.
(16) trans-Dec-2-enoyl-CoA => Decanoyl-CoA. Decanoyl-CoA + NADP+ <=> trans-Dec-2-enoyl-CoA + NADPH + H+ (R04753, EC 1.3.1.38). Catalysed by mitochondrial enoyl-[acyl-carrier protein] reductase / trans-2-enoyl-CoA reductase: mecr.S, mecr.L, XB5816429.L.
(17) Decanoyl-CoA + Acetyl-CoA => 3-Oxododecanoyl-CoA. Decanoyl-CoA + Acetyl-CoA <=> CoA + 3-Oxododecanoyl-CoA (R04742, EC 2.3.1.16). Catalysed by acetyl-CoA acyltransferase 2: acaa2.S, acaa2.L; acetyl-CoA acyltransferase: hadhb.L, hadhb.S.
(18) 3-Oxododecanoyl-CoA <=> (S)-3-Hydroxydodecanoyl-CoA. (S)-3-Hydroxydodecanoyl-CoA + NAD+ <=> 3-Oxododecanoyl-CoA + NADH + H+ (R04741, EC 1.1.1.211, 1.1.1.35). Catalysed by 3-hydroxyacyl-CoA dehydrogenase: hadh.L; enoyl-CoA hydratase / long-chain 3-hydroxyacyl-CoA dehydrogenase: hadha.L, hadha.S.
(19) (S)-3-Hydroxydodecanoyl-CoA <=> 2-trans-Dodecenoyl-CoA. (S)-3-Hydroxydodecanoyl-CoA <=> 2-trans-Dodecenoyl-CoA + H2O (R04170, EC 4.2.1.17). Catalysed by enoyl-CoA hydratase: echs1.L; enoyl-CoA hydratase / long-chain 3-hydroxyacyl-CoA dehydrogenase: hadha.L, hadha.S.
(20) 2-trans-Dodecenoyl-CoA => Lauroyl-CoA. Lauroyl-CoA + NADP+ <=> 2-trans-Dodecenoyl-CoA + NADPH + H+ (R03856, EC 1.3.1.38). Catalysed by mitochondrial enoyl-[acyl-carrier protein] reductase / trans-2-enoyl-CoA reductase: mecr.S, mecr.L, XB5816429.L.
(21) Lauroyl-CoA + Acetyl-CoA => 3-Oxotetradecanoyl-CoA. Lauroyl-CoA + Acetyl-CoA <=> CoA + 3-Oxotetradecanoyl-CoA (R03858, EC 2.3.1.16). Catalysed by acetyl-CoA acyltransferase 2: acaa2.S, acaa2.L; acetyl-CoA acyltransferase: hadhb.L, hadhb.S.
(22) 3-Oxotetradecanoyl-CoA <=> (S)-3-Hydroxytetradecanoyl-CoA. (S)-3-Hydroxytetradecanoyl-CoA + NAD+ <=> 3-Oxotetradecanoyl-CoA + NADH (R04739, EC 1.1.1.211, 1.1.1.35). Catalysed by 3-hydroxyacyl-CoA dehydrogenase: hadh.L; enoyl-CoA hydratase / long-chain 3-hydroxyacyl-CoA dehydrogenase: hadha.L, hadha.S.
(23) (S)-3-Hydroxytetradecanoyl-CoA <=> trans-Tetradec-2-enoyl-CoA. (S)-3-Hydroxytetradecanoyl-CoA <=> trans-Tetradec-2-enoyl-CoA + H2O (R04740, EC 4.2.1.17). Catalysed by enoyl-CoA hydratase: echs1.L; enoyl-CoA hydratase / long-chain 3-hydroxyacyl-CoA dehydrogenase: hadha.L, hadha.S.
(24) trans-Tetradec-2-enoyl-CoA => Tetradecanoyl-CoA. Tetradecanoyl-CoA + NADP+ <=> trans-Tetradec-2-enoyl-CoA + NADPH + H+ (R03989, EC 1.3.1.38). Catalysed by mitochondrial enoyl-[acyl-carrier protein] reductase / trans-2-enoyl-CoA reductase: mecr.S, mecr.L, XB5816429.L.
(25) Tetradecanoyl-CoA + Acetyl-CoA => 3-Oxopalmitoyl-CoA. Tetradecanoyl-CoA + Acetyl-CoA <=> CoA + 3-Oxopalmitoyl-CoA (R03991, EC 2.3.1.16). Catalysed by acetyl-CoA acyltransferase 2: acaa2.S, acaa2.L; acetyl-CoA acyltransferase: hadhb.L, hadhb.S.
(26) 3-Oxopalmitoyl-CoA <=> (S)-3-Hydroxyhexadecanoyl-CoA. (S)-3-Hydroxyhexadecanoyl-CoA + NAD+ <=> 3-Oxopalmitoyl-CoA + NADH + H+ (R04737, EC 1.1.1.211, 1.1.1.35). Catalysed by 3-hydroxyacyl-CoA dehydrogenase: hadh.L; enoyl-CoA hydratase / long-chain 3-hydroxyacyl-CoA dehydrogenase: hadha.L, hadha.S.
(27) (S)-3-Hydroxyhexadecanoyl-CoA <=> trans-Hexadec-2-enoyl-CoA. (S)-3-Hydroxyhexadecanoyl-CoA <=> trans-Hexadec-2-enoyl-CoA + H2O (R04738, EC 4.2.1.17). Catalysed by enoyl-CoA hydratase: echs1.L; enoyl-CoA hydratase / long-chain 3-hydroxyacyl-CoA dehydrogenase: hadha.L, hadha.S.
(28) trans-Hexadec-2-enoyl-CoA => Palmitoyl-CoA. Palmitoyl-CoA + NADP+ <=> trans-Hexadec-2-enoyl-CoA + NADPH + H+ (R01278, EC 1.3.1.38). Catalysed by mitochondrial enoyl-[acyl-carrier protein] reductase / trans-2-enoyl-CoA reductase: mecr.S, mecr.L, XB5816429.L.

[Further reactions]
Palmitoyl-CoA => Hexadecanoic acid. Palmitoyl-CoA + H2O <=> CoA + Hexadecanoic acid (R01274, EC 3.1.2.2, 3.1.2.22). Catalysed by acyl-coenzyme A thioesterase 1/2/4: LOC100498625.L (108699174), acot2.L (108699179), acot2.S (414573); palmitoyl-protein thioesterase: ppt1.S (100036952), ppt1.L (100037210), ppt2.L (379689), ppt2l.L (444228); acyl-coenzyme A thioesterase 7: acot7.L (108696607), acot7.S (108697249).
Malonyl-CoA + Very-long-chain acyl-CoA => Very-long-chain 3-oxoacyl-CoA. Very-long-chain acyl-CoA + Malonyl-CoA <=> Very-long-chain 3-oxoacyl-CoA + CO2 + CoA (R10825, EC 2.3.1.199). Catalysed by elongation of very long chain fatty acids protein 6: elovl3.L (108696247), elovl3.S (108697499), elovl6.S (108706706), elovl6.L (108710167); elongation of very long chain fatty acids protein 2: elovl2.S (108704446), elovl2.L (447388); elongation of very long chain fatty acids protein 5: elovl5.L (734710), elovl5.S (734950); elongation of very long chain fatty acids protein 1: elovl1.L (379510), elovl1.S (380063); elongation of very long chain fatty acids protein 4: elovl4.S (108717990), MGC115163.L (734428); elongation of very long chain fatty acids protein 7: elovl7.L (398440), elovl7.S (432300).
Very-long-chain 3-oxoacyl-CoA => Very-long-chain (3R)-3-hydroxyacyl-CoA. Very-long-chain (3R)-3-hydroxyacyl-CoA + NADP+ <=> Very-long-chain 3-oxoacyl-CoA + NADPH + H+ (R10826, EC 1.1.1.330). Catalysed by 17beta-estradiol 17-dehydrogenase / very-long-chain 3-oxoacyl-CoA reductase: 108711776, hsd17b12.S (379747), XB5863530.L (444506), hsd17b12.L (495218).
Very-long-chain (3R)-3-hydroxyacyl-CoA => Very-long-chain trans-2,3-dehydroacyl-CoA. Very-long-chain (3R)-3-hydroxyacyl-CoA <=> Very-long-chain trans-2,3-dehydroacyl-CoA + H2O (R10827, EC 4.2.1.134). Catalysed by very-long-chain (3R)-3-hydroxyacyl-CoA dehydratase: hacd3.L (108711496), hacd3.S (108712807), 108713839, hacd1.S (108719872), hacd2.S (446806), hacd2.L (447050), hacd1.L (494792).
Very-long-chain trans-2,3-dehydroacyl-CoA => Long-chain acyl-CoA. Very-long-chain acyl-CoA + NADP+ <=> Very-long-chain trans-2,3-dehydroacyl-CoA + NADPH + H+ (R10828, EC 1.3.1.93). Catalysed by very-long-chain enoyl-CoA reductase: tecrl2.L (108713542), tecr.L (380153), tecr.S (444160).
Long-chain acyl-CoA => Long-chain fatty acid. Long-chain acyl-CoA + H2O <=> Long-chain fatty acid + CoA (R09450, EC 3.1.2.2). Catalysed by acyl-coenzyme A thioesterase 1/2/4: LOC100498625.L, acot2.L, acot2.S; acyl-coenzyme A thioesterase THEM4: them4.L (443715); acyl-coenzyme A thioesterase 7: acot7.L, acot7.S; acyl-coenzyme A thioesterase MBLAC2: mblac2.L (108717480).

[Modules complete in this genome]
Fatty acid elongation in endoplasmic reticulum (M00415)
Fatty acid elongation in mitochondria (M00085)
